Coenzyme A biosynthesis in Microlunatus antarcticus

Class: Cofactor biosynthesis. Proteins placed by automatic annotation (unreviewed entries).

Sub-pathway: CoA from (R)-pantothenate
Step 1 of 5: pantothenate kinase (EC 2.7.1.33). Genes: coaA (FHX39_000527, A0A7W5P5N4)
  (R)-pantothenate + ATP = (R)-4'-phosphopantothenate + ADP + H(+) [RHEA:16373]
Step 3 of 5: phosphopantothenoylcysteine decarboxylase (EC 4.1.1.36); phosphopantothenate--cysteine ligase (CTP) (EC 6.3.2.5). Genes: coaBC (FHX39_002234, A0A7W5P782)
  N-[(R)-4-phosphopantothenoyl]-L-cysteine + H(+) = (R)-4'-phosphopantetheine + CO2 [RHEA:16793]
  (R)-4'-phosphopantothenate + L-cysteine + CTP = N-[(R)-4-phosphopantothenoyl]-L-cysteine + CMP + diphosphate + H(+) [RHEA:19397]
Step 4 of 5: pantetheine-phosphate adenylyltransferase (EC 2.7.7.3). Genes: coaD (FHX39_001089, A0A7W5JTN7)
  (R)-4'-phosphopantetheine + ATP + H(+) = 3'-dephospho-CoA + diphosphate [RHEA:19801]
Step 5 of 5: dephospho-CoA kinase (EC 2.7.1.24). Genes: coaE (FHX39_003164, A0A7W5P861)
  3'-dephospho-CoA + ATP = ADP + CoA + H(+) [RHEA:18245]
